L-valine biosynthesis in Methanothermobacter tenebrarum

Class: Amino-acid biosynthesis. Proteins placed by automatic annotation (unreviewed entries).

Sub-pathway: L-valine from pyruvate
Step 1 of 4: acetolactate synthase (EC 2.2.1.6). Genes: ilvN (DPC56_05590, A0A328PCI6), DPC56_05595 (A0A328PES9)
  2 pyruvate + H(+) = (2S)-2-acetolactate + CO2 [RHEA:25249]
Step 2 of 4: ketol-acid reductoisomerase (NADP(+)) (EC 1.1.1.86); ketol-acid reductoisomerase [NAD(P)(+)] (EC 1.1.1.383); ketol-acid reductoisomerase (NAD(+)) (EC 1.1.1.382). Genes: ilvC (DPC56_05585, A0A328PB80)
  (2R)-2,3-dihydroxy-3-methylbutanoate + NADP(+) = (2S)-2-acetolactate + NADPH + H(+) [RHEA:22068]
  (2R,3R)-2,3-dihydroxy-3-methylpentanoate + NADP(+) = (S)-2-ethyl-2-hydroxy-3-oxobutanoate + NADPH + H(+) [RHEA:13493]
  (2R)-2,3-dihydroxy-3-methylbutanoate + NAD(+) = (2S)-2-acetolactate + NADH + H(+) [RHEA:30627]
Step 3 of 4: dihydroxy-acid dehydratase (EC 4.2.1.9). Genes: ilvD (DPC56_05620, A0A328PGY1)
  (2R,3R)-2,3-dihydroxy-3-methylpentanoate = (S)-3-methyl-2-oxopentanoate + H2O [RHEA:27694]
  (2R)-2,3-dihydroxy-3-methylbutanoate = 3-methyl-2-oxobutanoate + H2O [RHEA:24809]
Step 4 of 4: branched-chain-amino-acid transaminase (EC 2.6.1.42). Genes: ilvE (DPC56_05550, A0A328PHI1)
  L-leucine + 2-oxoglutarate = 4-methyl-2-oxopentanoate + L-glutamate [RHEA:18321]
  L-valine + 2-oxoglutarate = 3-methyl-2-oxobutanoate + L-glutamate [RHEA:24813]
  L-isoleucine + 2-oxoglutarate = (S)-3-methyl-2-oxopentanoate + L-glutamate [RHEA:24801]
